EMBL GEMs Paenibacillus naphthalenovorans 32O Y: Nucleotides and nucleic acids
Organism: Paenibacillus naphthalenovorans 32O Y
12 reactions and 8 genes.
The model file names no subsystems; reactions are grouped by the subsystem or pathway that their identifiers have in BiGG, VMH, KEGG or MetaCyc, so a group may be only a fragment of its pathway.

- H2O + 3'-AMP -> Adenosine + Phosphate in the cytosol. 3  nucleotidase  3  AMP (EC 3.1.3.6), encoded by WP_062409465.1.
- H2O + 3'-UMP -> Phosphate + Uridine in the cytosol. 3  nucleotidase  3  UMP (EC 3.1.3.6), encoded by WP_062409465.1.
- H2O + 3'-cmp -> Cytidine + Phosphate in the cytosol. 3  nucleotidase  3  cMP (EC 3.1.3.6), encoded by WP_062409465.1.
- H2O + 3'-GMP -> Guanosine + Phosphate in the cytosol. 3  nucleotidase  guanosine 3  phosphate (EC 3.1.3.6), encoded by WP_062409465.1.
- GTP + Nicotinamide adenine dinucleotide -> GDP + H+ + Nicotinamide adenine dinucleotide phosphate in the cytosol. NAD kinase  GTP (EC 2.7.1.23), encoded by WP_054817608.1.
- DATP + Nicotinamide adenine dinucleotide -> DADP + H+ + Nicotinamide adenine dinucleotide phosphate in the cytosol. NAD kinase  dATP (EC 2.7.1.23), encoded by WP_054817608.1.
- DGTP + Nicotinamide adenine dinucleotide -> DGDP + H+ + Nicotinamide adenine dinucleotide phosphate in the cytosol. NAD kinase  dGTP (EC 2.7.1.23), encoded by WP_054817608.1.
- DCTP + Nicotinamide adenine dinucleotide -> DCDP + H+ + Nicotinamide adenine dinucleotide phosphate in the cytosol. NAD kinase  dCTP (EC 2.7.1.23), encoded by WP_054817608.1.
- DTTP + Nicotinamide adenine dinucleotide -> DTDP + H+ + Nicotinamide adenine dinucleotide phosphate in the cytosol. NAD kinase  dTTP (EC 2.7.1.23), encoded by WP_054817608.1.
- ATP + N2-Formyl-N1-(5-phospho-D-ribosyl)glycinamide + L-Glutamine + H2O -> ADP + 2-(Formamido)-N1-(5-phospho-D-ribosyl)acetamidine + L-Glutamate + 2 H+ + Phosphate in the cytosol. Phosphoribosylformylglycinamidine synthase (EC 6.3.5.3), encoded by WP_054819443.1 and WP_062410697.1 and WP_062410698.1.
- ATP + 2-(Formamido)-N1-(5-phospho-D-ribosyl)acetamidine -> ADP + 5-amino-1-(5-phospho-D-ribosyl)imidazole + H+ + Phosphate in the cytosol. Phosphoribosylaminoimidazole synthetase (EC 6.3.3.1), encoded by WP_062410699.1.
- 2 H2O + O2 + Urate -> Allantoin + CO2 + Hydrogen peroxide in the cytosol. Uricase (EC 1.7.3.3), encoded by WP_062408375.1 or WP_062408376.1.

Genes: WP_062409465.1, WP_054817608.1, WP_062410699.1, WP_054819443.1, WP_062410697.1, WP_062410698.1, WP_062408375.1, WP_062408376.1